Non-homologous end-joining - Hyla sarda (Sardinian treefrog)
KEGG pathway hsq03450
Organism: Hyla sarda (Sardinian treefrog) (Eukaryotes > Animals > Amphibians > Anura)
Genes are placed on KEGG's reference pathway by orthology. The organism may not use every step.
Only part of this genome's gene assignments is listed here.
Class: Genetic Information Processing > Replication and repair

## Genes
- FEN1 (130276851): flap endonuclease-1 [K04799; EC 3.1.-.-]
